(R)-mevalonate biosynthesis in Pichia inconspicua

Class: Metabolic intermediate biosynthesis. Proteins placed by automatic annotation (unreviewed entries).

Sub-pathway: (R)-mevalonate from acetyl-CoA
Step 3 of 3: hydroxymethylglutaryl-CoA reductase (NADPH) (EC 1.1.1.34). Genes: CANINC_000798 (A0A4T0X5S2)
  (R)-mevalonate + 2 NADP(+) + CoA = (3S)-3-hydroxy-3-methylglutaryl-CoA + 2 NADPH + 2 H(+) [RHEA:15989]
